# Pantothenate and CoA biosynthesis - Streptococcus anginosus SA1
KEGG pathway sans00770
Organism: Streptococcus anginosus SA1 (Prokaryotes > Bacteria > Bacilli > Streptococcus)
Derived from the reference map by orthology, which does not show that the pathway is active here.
Class: Metabolism > Metabolism of cofactors and vitamins

[Coenzyme A biosynthesis, pantothenate => CoA (module M00120, complete in this genome)]
(1) Pantothenate => D-4'-Phosphopantothenate. ATP + Pantothenate <=> ADP + D-4'-Phosphopantothenate (R03018, EC 2.7.1.33). Catalysed by type I pantothenate kinase: DK43_05180.
(2) D-4'-Phosphopantothenate => (R)-4'-Phosphopantothenoyl-L-cysteine. CTP + D-4'-Phosphopantothenate + L-Cysteine <=> CMP + Diphosphate + (R)-4'-Phosphopantothenoyl-L-cysteine (R04231, EC 6.3.2.5). Catalysed by phosphopantothenate---cysteine ligase (CTP): DK43_04625.
(3) (R)-4'-Phosphopantothenoyl-L-cysteine => Pantetheine 4'-phosphate. (R)-4'-Phosphopantothenoyl-L-cysteine <=> Pantetheine 4'-phosphate + CO2 (R03269, EC 4.1.1.36). Catalysed by phosphopantothenoylcysteine decarboxylase: DK43_04620.
(4) Pantetheine 4'-phosphate <=> Dephospho-CoA. ATP + Pantetheine 4'-phosphate <=> Diphosphate + Dephospho-CoA (R03035, EC 2.7.7.3). Catalysed by pantetheine-phosphate adenylyltransferase: DK43_08055.
(5) Dephospho-CoA => CoA. ATP + Dephospho-CoA <=> ADP + CoA (R00130, EC 2.7.1.24). Catalysed by dephospho-CoA kinase: DK43_05945.

[Further reactions]
2-Dehydropantoate <=> (R)-Pantoate. (R)-Pantoate + NADP+ <=> 2-Dehydropantoate + NADPH + H+ (R02472, EC 1.1.1.169). Catalysed by 2-dehydropantoate 2-reductase: DK43_02065, DK43_05825.
L-Valine <=> 3-Methyl-2-oxobutanoic acid. L-Valine + 2-Oxoglutarate <=> 3-Methyl-2-oxobutanoic acid + L-Glutamate (R01214, EC 2.6.1.42). Catalysed by branched-chain amino acid aminotransferase: DK43_05365.
CoA + Apo-[acyl-carrier protein] => Acyl-carrier protein + Adenosine 3',5'-bisphosphate. CoA + Apo-[acyl-carrier protein] <=> Adenosine 3',5'-bisphosphate + Acyl-carrier protein (R01625, EC 2.7.8.7). Catalysed by holo-[acyl-carrier protein] synthase: DK43_02315.
Pyruvate => (S)-2-Acetolactate. (S)-2-Acetolactate + CO2 <=> 2 Pyruvate (R00226, EC 2.2.1.6). Catalysed by acetolactate synthase I/II/III large subunit: DK43_07095.
Pantetheine => Pantetheine 4'-phosphate. ATP + Pantetheine <=> ADP + Pantetheine 4'-phosphate (R02971, EC 2.7.1.33). Catalysed by type I pantothenate kinase: DK43_05180.
N-((R)-Pantothenoyl)-L-cysteine => (R)-4'-Phosphopantothenoyl-L-cysteine. ATP + N-((R)-Pantothenoyl)-L-cysteine <=> ADP + (R)-4'-Phosphopantothenoyl-L-cysteine (R04391, EC 2.7.1.33). Catalysed by type I pantothenate kinase: DK43_05180.

[Compounds on the reference map, across all species]
CoA; Pyruvate; L-Aspartate; Adenosine 3',5'-bisphosphate; L-Cysteine; beta-Alanine; Uracil; 3-Methyl-2-oxobutanoic acid; L-Valine; Acyl-carrier protein; 5,6-Dihydrouracil; (R)-Pantoate; Spermine; Pantetheine; Pantothenate; Dephospho-CoA; 2-Dehydropantoate; (R)-4-Dehydropantoate; (R)-3,3-Dimethylmalate; Pantetheine 4'-phosphate; 3-Ureidopropionate; D-4'-Phosphopantothenate; Apo-[acyl-carrier protein]; N-((R)-Pantothenoyl)-L-cysteine; (R)-2,3-Dihydroxy-3-methylbutanoate; (R)-4'-Phosphopantothenoyl-L-cysteine; 3-Aminopropanal; Pantothenol; (S)-2-Acetolactate; (R)-4-Phosphopantoate

[Modules complete in this genome]
Coenzyme A biosynthesis, pantothenate => CoA (M00120)

[Related pathways]
Glycolysis / Gluconeogenesis; Pyrimidine metabolism; Alanine, aspartate and glutamate metabolism; Cysteine and methionine metabolism; Arginine and proline metabolism; Propanoate metabolism
